N(7)-methylguanine-tRNA biosynthesis in Marinobacterium marinum

Class: tRNA modification. Proteins placed by automatic annotation (unreviewed entries).

Member: tRNA (guanine(46)-N(7))-methyltransferase (EC 2.1.1.33). Genes: trmB (H1S06_14630, A0A7W1X0E5)
  guanosine(46) in tRNA + S-adenosyl-L-methionine = N(7)-methylguanosine(46) in tRNA + S-adenosyl-L-homocysteine [RHEA:42708]
